One subsystem of EMBL GEMs Bosea robiniae DSM 26672, a genome-scale metabolic model of Bosea robiniae DSM 26672: 8 reactions and 8 genes.
The model file names no subsystems; reactions are grouped by the subsystem or pathway that their identifiers have in BiGG, VMH, KEGG or MetaCyc, so a group may be only a fragment of its pathway.

- 4-Hydroxybenzoate + H+ + NADPH + O2 -> H2O + NADP+ + 3,4-Dihydroxybenzoate in the cytosol. 4 hydroxybenzoate NADPHoxygen oxidoreductase  3 hydroxylating (EC 1.14.13.33), encoded by WP_091862908.1.
- O2 + 3,4-Dihydroxybenzoate -> 2 H+ + Cis,cis-Butadiene-1,2,4-tricarboxylate in the cytosol. Protocatechuate 3 4 dioxygenase (EC 1.13.11.3), encoded by WP_091856691.1 and WP_091857104.1.
- H+ + Cis,cis-Butadiene-1,2,4-tricarboxylate -> 4-Carboxymuconolactone in the cytosol. MUCCY kt (EC 5.5.1.2), encoded by WP_091862917.1.
- H+ + 4-Carboxymuconolactone -> CO2 + 5-Oxo-4,5-dihydrofuran-2-acetate in the cytosol. 4CMLCL kt (EC 4.1.1.44), encoded by WP_091856692.1.
- H2O + 5-Oxo-4,5-dihydrofuran-2-acetate -> H+ + 3-Oxoadipate in the cytosol. 3-oxoadipate enol-lactone hydrolase (EC 3.1.1.24), encoded by WP_091856693.1.
- H+ + NADH + O2 + Benzoate -> NAD+ + Cis-1,2-Dihydroxycyclohexa-3,5-diene-1-carboxylate in the cytosol. Benzoate 1,2-dioxygenase (EC 1.14.12.10), no gene assigned.
- NAD+ + Cis-1,2-Dihydroxycyclohexa-3,5-diene-1-carboxylate -> CO2 + NADH + Catechol in the cytosol. 1,2-dihydrodihydroxybenzoate dehydrogenase (EC 1.3.1.25), encoded by WP_091857010.1.
- 3-Dehydroshikimate -> H2O + 3,4-Dihydroxybenzoate in the cytosol. Dehydroshikimate dehydratase (EC 4.2.1.118), encoded by WP_091859388.1.

Subsystem: Aromatic Compounds Degradation, B Ketoadipate pathway